A KEGG organism pathway
Organism: Macrococcoides caseolyticum (Prokaryotes > Bacteria > Bacilli > Macrococcoides)
Derived from the reference map by orthology, which does not show that the pathway is active here.

## Reactions
- Chloroacetaldehyde => Chloroacetic acid. Chloroacetaldehyde + NAD+ + H2O <=> Chloroacetic acid + NADH + H+ (R05286, EC 1.2.1.3). Catalysed by aldehyde dehydrogenase (NAD+): aldA (MCCL_0390).
- Chloroacetic acid => Glycolate. Chloroacetic acid + H2O <=> Glycolate + Hydrochloric acid (R05287, EC 3.8.1.2). Catalysed by 2-haloacid dehalogenase: MCCL_1445.
- trans-3-Chloro-2-propene-1-ol => trans-3-Chloroallyl aldehyde. trans-3-Chloro-2-propene-1-ol + NAD+ <=> trans-3-Chloroallyl aldehyde + NADH + H+ (R05233, EC 1.1.1.1). Catalysed by S-(hydroxymethyl)glutathione dehydrogenase / alcohol dehydrogenase: adhC (MCCL_1471).
- trans-3-Chloroallyl aldehyde => trans-3-Chloroacrylic acid. trans-3-Chloroallyl aldehyde + H2O <=> trans-3-Chloroacrylic acid + 2 H+ (R05237, EC 1.2.1.3). Catalysed by aldehyde dehydrogenase (NAD+): aldA.
- cis-3-Chloro-2-propene-1-ol => cis-3-Chloroallyl aldehyde. cis-3-Chloro-2-propene-1-ol + NAD+ <=> cis-3-Chloroallyl aldehyde + NADH + H+ (R05234, EC 1.1.1.1). Catalysed by S-(hydroxymethyl)glutathione dehydrogenase / alcohol dehydrogenase: adhC.
- cis-3-Chloroallyl aldehyde => cis-3-Chloroacrylic acid. cis-3-Chloroallyl aldehyde + H2O <=> cis-3-Chloroacrylic acid + 2 H+ (R05238, EC 1.2.1.3). Catalysed by aldehyde dehydrogenase (NAD+): aldA.

Name of this pathway: Chloroalkane and chloroalkene degradation - Macrococcoides caseolyticum
KEGG pathway mcl00625
Class: Metabolism > Xenobiotics biodegradation and metabolism
